Organism: Rhodovulum imhoffii. Proteins placed by automatic annotation (unreviewed entries).

Member: magnesium-protoporphyrin IX monomethyl ester (oxidative) cyclase (EC 1.14.13.81). Genes: acsF (C8N32_10769, A0A2T5BSP1)
  Mg-protoporphyrin IX 13-monomethyl ester + 3 NADPH + 3 O2 + 2 H(+) = 3,8-divinyl protochlorophyllide a + 3 NADP(+) + 5 H2O [RHEA:33235]

Pathway: chlorophyll biosynthesis (porphyrin-containing compound metabolism) in Rhodovulum imhoffii.
